A KEGG organism pathway
Organism: Ruegeria conchae (Prokaryotes > Bacteria > Alphaproteobacteria > Ruegeria)
Derived from the reference map by orthology, which does not show that the pathway is active here.

Reaction sequence 1:
Step 1: Acetyl-CoA => Acetoacetyl-CoA. 2 Acetyl-CoA <=> CoA + Acetoacetyl-CoA (R00238, EC 2.3.1.9). Catalysed by acetyl-CoA C-acetyltransferase: K3740_01325, K3740_05575, K3740_15790, K3740_19225.
Step 2: Acetoacetyl-CoA => (R)-3-Hydroxybutanoyl-CoA. (R)-3-Hydroxybutanoyl-CoA + NADP+ <=> Acetoacetyl-CoA + NADPH + H+ (R01977, EC 1.1.1.36). Catalysed by acetoacetyl-CoA reductase: phbB (K3740_01320).
Step 3: (R)-3-Hydroxybutanoyl-CoA => Crotonoyl-CoA. (R)-3-Hydroxybutanoyl-CoA <=> Crotonoyl-CoA + H2O (R03027, EC 4.2.1.55). Catalysed by 3-hydroxybutyryl-CoA dehydratase: K3740_13485.
Step 4: Crotonoyl-CoA => (2S)-Ethylmalonyl-CoA. (2S)-Ethylmalonyl-CoA + NADP+ <=> Crotonoyl-CoA + CO2 + NADPH + H+ (R09291, EC 1.3.1.85). Catalysed by crotonyl-CoA carboxylase/reductase: ccrA (K3740_01540).
Step 5: (2S)-Ethylmalonyl-CoA <=> (2R)-Ethylmalonyl-CoA (R09979, EC 5.1.99.1). Catalysed by methylmalonyl-CoA/ethylmalonyl-CoA epimerase: mce (K3740_13250).
Step 6: (2R)-Ethylmalonyl-CoA <=> (2S)-Methylsuccinyl-CoA (R09292, EC 5.4.99.63). Catalysed by ethylmalonyl-CoA mutase: K3740_01530.
Step 7: (2S)-Methylsuccinyl-CoA => 2-Methylfumaryl-CoA. (2S)-Methylsuccinyl-CoA + Electron-transferring flavoprotein <=> 2-Methylfumaryl-CoA + Reduced electron-transferring flavoprotein (R09293, EC 1.3.8.12). Catalysed by (2S)-methylsuccinyl-CoA dehydrogenase: K3740_04120.
Step 8: 2-Methylfumaryl-CoA => L-erythro-3-Methylmalyl-CoA. L-erythro-3-Methylmalyl-CoA <=> 2-Methylfumaryl-CoA + H2O (R05076, EC 4.2.1.148). Catalysed by 2-methylfumaryl-CoA hydratase: K3740_01485.
Step 9: L-erythro-3-Methylmalyl-CoA => Propanoyl-CoA + Glyoxylate. Propanoyl-CoA + Glyoxylate <=> L-erythro-3-Methylmalyl-CoA (R00934, EC 4.1.3.24). Catalysed by malyl-CoA/(S)-citramalyl-CoA lyase: K3740_00765, K3740_20040.
Step 10: Glyoxylate <=> L-Malyl-CoA. L-Malyl-CoA <=> Acetyl-CoA + Glyoxylate (R00473, EC 4.1.3.24). Catalysed by malyl-CoA/(S)-citramalyl-CoA lyase: K3740_00765, K3740_20040.
Step 11: L-Malyl-CoA => (S)-Malate. L-Malyl-CoA + H2O <=> (S)-Malate + CoA (R10612, EC 3.1.2.30). Catalysed by (3S)-malyl-CoA thioesterase: K3740_01470.
Step 12: From the product of step 9: Propanoyl-CoA => (S)-Methylmalonyl-CoA. ATP + Propanoyl-CoA + HCO3- <=> ADP + Orthophosphate + (S)-Methylmalonyl-CoA (R01859, EC 6.4.1.3). Catalysed by propionyl-CoA carboxylase alpha subunit: K3740_11305; propionyl-CoA carboxylase beta subunit: K3740_11330.
Step 13: (S)-Methylmalonyl-CoA => (R)-Methylmalonyl-CoA. (R)-Methylmalonyl-CoA <=> (S)-Methylmalonyl-CoA (R02765, EC 5.1.99.1). Catalysed by methylmalonyl-CoA/ethylmalonyl-CoA epimerase: mce.
Step 14: (R)-Methylmalonyl-CoA <=> Succinyl-CoA (R00833, EC 5.4.99.2). Catalysed by methylmalonyl-CoA mutase: scpA (K3740_11290).

Reaction sequence 2 (genes listed for only part of it):
Step 1: Oxaloacetate + Acetyl-CoA <=> Citrate. Citrate + CoA <=> Acetyl-CoA + H2O + Oxaloacetate (R00351, EC 2.3.3.1). Catalysed by citrate synthase: gltA (K3740_09210).
Step 2: Citrate <=> cis-Aconitate. Citrate <=> cis-Aconitate + H2O (R01325, EC 4.2.1.3). Catalysed by aconitate hydratase 2 / 2-methylisocitrate dehydratase: K3740_19640; aconitate hydratase A / 2-methylisocitrate dehydratase: acnA (K3740_10710).
Step 3: cis-Aconitate <=> Isocitrate. Isocitrate <=> cis-Aconitate + H2O (R01900, EC 4.2.1.3). Catalysed by aconitate hydratase 2 / 2-methylisocitrate dehydratase: K3740_19640; aconitate hydratase A / 2-methylisocitrate dehydratase: acnA.
Step 4: Isocitrate => Oxalosuccinate. Isocitrate + NADP+ <=> Oxalosuccinate + NADPH + H+ (R01899, EC 1.1.1.42). Catalysed by isocitrate dehydrogenase: K3740_22040.
Step 5: Oxalosuccinate => 2-Oxoglutarate. Oxalosuccinate <=> 2-Oxoglutarate + CO2 (R00268, EC 1.1.1.42). Catalysed by isocitrate dehydrogenase: K3740_22040.
Step 6: 2-Oxoglutarate => L-Glutamate. L-Glutamate + NADP+ + H2O <=> 2-Oxoglutarate + Ammonia + NADPH + H+ (R00248, EC 1.4.1.3). Catalysed by glutamate dehydrogenase (NAD(P)+): K3740_11045.
Step 7: L-Glutamate => L-threo-3-Methylaspartate. Reaction R00262. No gene is listed for this step.
Step 8: L-threo-3-Methylaspartate => Mesaconate. Reaction R03696. No gene is listed for this step.
Step 9: Mesaconate => 2-Methylfumaryl-CoA. Reaction R10904. No gene is listed for this step.
Step 10: 2-Methylfumaryl-CoA => L-erythro-3-Methylmalyl-CoA. Reaction R05076 (K3740_01485), as in step 8 of reaction sequence 1.
Step 11: L-erythro-3-Methylmalyl-CoA => Glyoxylate. Reaction R00934 (K3740_00765, K3740_20040), as in step 9 of reaction sequence 1.
Step 12: Glyoxylate + Acetyl-CoA <=> L-Malyl-CoA. Reaction R00473 (K3740_00765, K3740_20040), as in step 10 of reaction sequence 1.
Step 13: L-Malyl-CoA => (S)-Malate. Reaction R10612 (K3740_01470), as in step 11 of reaction sequence 1.
Step 14: (S)-Malate <=> Oxaloacetate. (S)-Malate + NAD+ <=> Oxaloacetate + NADH + H+ (R00342, EC 1.1.1.37). Catalysed by malate dehydrogenase: mdh (K3740_01455).

Further reactions:
* 2-Phosphoglycolate => Glycolate. 2-Phosphoglycolate + H2O <=> Glycolate + Orthophosphate (R01334, EC 3.1.3.18). Catalysed by phosphoglycolate phosphatase: K3740_02585, K3740_11845, K3740_12065, gph (K3740_15325).
* Glycolate + Oxygen <=> Glyoxylate + Hydrogen peroxide (R00475, EC 1.1.3.15). Catalysed by glycolate dehydrogenase FAD-linked subunit: K3740_18910; glycolate dehydrogenase FAD-binding subunit: K3740_18915; glycolate dehydrogenase iron-sulfur subunit: glcF (K3740_18920).
* Glyoxylate + L-Glutamate => 2-Oxoglutarate + Glycine. Glycine + 2-Oxoglutarate <=> Glyoxylate + L-Glutamate (R00372, EC 2.6.1.44). Catalysed by alanine-glyoxylate transaminase / serine-glyoxylate transaminase / serine-pyruvate transaminase: K3740_13855.
* Glyoxylate => Glycine. L-Alanine + Glyoxylate <=> Pyruvate + Glycine (R00369, EC 2.6.1.44). Catalysed by alanine-glyoxylate transaminase / serine-glyoxylate transaminase / serine-pyruvate transaminase: K3740_13855.
* Glycine => L-Serine. 5,10-Methylenetetrahydrofolate + Glycine + H2O <=> Tetrahydrofolate + L-Serine (R00945, EC 2.1.2.1). Catalysed by glycine hydroxymethyltransferase: K3740_05490, K3740_19390, K3740_20035.
* L-Serine + Glyoxylate <=> Hydroxypyruvate + Glycine (R00588, EC 2.6.1.45). Catalysed by alanine-glyoxylate transaminase / serine-glyoxylate transaminase / serine-pyruvate transaminase: K3740_13855.
* Hydroxypyruvate => D-Glycerate. D-Glycerate + NAD+ <=> Hydroxypyruvate + NADH + H+ (R01388, EC 1.1.1.26, 1.1.1.81). Catalysed by glyoxylate reductase: K3740_12640; glyoxylate/hydroxypyruvate reductase: K3740_01890.
* Hydroxypyruvate => D-Glycerate. D-Glycerate + NADP+ <=> Hydroxypyruvate + NADPH + H+ (R01392, EC 1.1.1.79, 1.1.1.81). Catalysed by glyoxylate/hydroxypyruvate reductase: K3740_01890.
* Glycine => Ammonia. Glycine + Tetrahydrofolate + NAD+ <=> 5,10-Methylenetetrahydrofolate + Ammonia + CO2 + NADH + H+ (R01221, EC 1.4.1.27). Catalysed by glycine cleavage system P protein (glycine dehydrogenase): gcvP (K3740_16320), gcvP (K3740_19425); dihydrolipoyl dehydrogenase: lpdA (K3740_01420), lpdA (K3740_10340), lpdA (K3740_19395); glycine cleavage system T protein (aminomethyltransferase): K3740_04945, K3740_08315, gcvT (K3740_16330), gcvT (K3740_19415); glycine cleavage system H protein: gcvH (K3740_16325), gcvH (K3740_19420).
* (S)-Malate <=> Glyoxylate. (S)-Malate + CoA <=> Acetyl-CoA + H2O + Glyoxylate (R00472, EC 2.3.3.9). Catalysed by malate synthase: K3740_12200.
* L-Aspartate + Glyoxylate => Glycine + Oxaloacetate. Glycine + Oxaloacetate <=> Glyoxylate + L-Aspartate (R00373, EC 2.6.1.35). Catalysed by glycine---oxaloacetate transaminase: K3740_13100.
* Glycine + Glyoxylate => D-erythro-3-Hydroxyaspartate. D-erythro-3-Hydroxyaspartate <=> Glycine + Glyoxylate (R09718, EC 4.1.3.41). Catalysed by 3-hydroxy-D-aspartate aldolase: K3740_13110.
* D-erythro-3-Hydroxyaspartate => Iminoaspartate. D-erythro-3-Hydroxyaspartate <=> Iminoaspartate + H2O (R13464, EC 4.2.1.184). Catalysed by (3S)-3-hydroxy-D-aspartate dehydratase: K3740_13105.
* Iminoaspartate => L-Aspartate. L-Aspartate + NAD+ <=> Iminoaspartate + NADH + H+ (R07410, EC 1.4.1.29). Catalysed by iminosuccinate reductase: K3740_13115.
* Formate <=> CO2. Formate + NAD+ <=> H+ + CO2 + NADH (R00519, EC 1.17.1.9). Catalysed by formate dehydrogenase major subunit: K3740_06990, fdhF (K3740_14390); formate dehydrogenase iron-sulfur subunit: fdh3B (K3740_06985); formate dehydrogenase subunit gamma: K3740_06980; formate dehydrogenase beta subunit: K3740_14395.
* (S)-Malate => L-Malyl-CoA. ATP + (S)-Malate + CoA <=> ADP + Orthophosphate + L-Malyl-CoA (R01256, EC 6.2.1.9). Catalysed by malate-CoA ligase subunit alpha: sucD (K3740_20020); malate-CoA ligase subunit beta: K3740_20015.
* Glycolaldehyde <=> Glycolate. Glycolaldehyde + NAD+ + H2O <=> Glycolate + NADH + H+ (R01333, EC 1.2.1.21). Catalysed by lactaldehyde dehydrogenase / glycolaldehyde dehydrogenase: K3740_04655.
* Glycolate <=> Glyoxylate. Glycolate + NADP+ <=> Glyoxylate + NADPH + H+ (R00465, EC 1.1.1.79). Catalysed by glyoxylate/hydroxypyruvate reductase: K3740_01890.
* Glycolate => Glyoxylate. Glycolate + Acceptor <=> Glyoxylate + Reduced acceptor (R00476, EC 1.1.99.14). Catalysed by glycolate dehydrogenase FAD-linked subunit: K3740_18910; glycolate dehydrogenase FAD-binding subunit: K3740_18915; glycolate dehydrogenase iron-sulfur subunit: glcF.
* Glycolate <=> Glyoxylate. Glycolate + NAD+ <=> Glyoxylate + NADH + H+ (R00717, EC 1.1.1.26). Catalysed by glyoxylate reductase: K3740_12640.
* L-Glutamate => L-Glutamine. ATP + L-Glutamate + Ammonia <=> ADP + Orthophosphate + L-Glutamine (R00253, EC 6.3.1.2). Catalysed by glutamine synthetase: K3740_03165, K3740_06200, K3740_06210, K3740_09615, glnA (K3740_10615), K3740_19715, glnT (K3740_20105).
* D-Glycerate <=> 2-Hydroxy-3-oxopropanoate. D-Glycerate + NAD+ <=> 2-Hydroxy-3-oxopropanoate + NADH + H+ (R01745, EC 1.1.1.60). Catalysed by 2-hydroxy-3-oxopropionate reductase: K3740_04800.
* D-Glycerate <=> 2-Hydroxy-3-oxopropanoate. D-Glycerate + NADP+ <=> 2-Hydroxy-3-oxopropanoate + NADPH + H+ (R01747, EC 1.1.1.60). Catalysed by 2-hydroxy-3-oxopropionate reductase: K3740_04800.
* Acetate => Acetyl-CoA. ATP + Acetate + CoA <=> AMP + Diphosphate + Acetyl-CoA (R00235, EC 6.2.1.1). Catalysed by acetyl-CoA synthetase: acs (K3740_07075), K3740_12045.
* 4-Hydroxy-2-oxoglutarate <=> Pyruvate + Glyoxylate (R00470, EC 4.1.3.42). Catalysed by 2-dehydro-3-deoxyphosphogluconate aldolase / (4S)-4-hydroxy-2-oxoglutarate aldolase: K3740_13860.
* N-Formylderivatives => Formate. N-Formyl-L-glutamate + H2O <=> Formate + L-Glutamate (R00525, EC 3.5.1.68). Catalysed by N-formylglutamate deformylase: hutG (K3740_16275).
* meso-Tartaric acid <=> 2-Hydroxy-3-oxosuccinate. meso-Tartaric acid + NAD+ <=> 2-Hydroxy-3-oxosuccinate + NADH + H+ (R02545, EC 1.1.1.93). Catalysed by tartrate dehydrogenase/decarboxylase / D-malate dehydrogenase: K3740_21700.
* (R,R)-Tartaric acid <=> 2-Hydroxy-3-oxosuccinate. (R,R)-Tartaric acid + NAD+ <=> 2-Hydroxy-3-oxosuccinate + NADH + H+ (R06180, EC 1.1.1.93). Catalysed by tartrate dehydrogenase/decarboxylase / D-malate dehydrogenase: K3740_21700.

This pathway is Glyoxylate and dicarboxylate metabolism - Ruegeria conchae.
KEGG pathway rcon00630
Class: Metabolism > Carbohydrate metabolism

Modules complete in this genome:
* Ethylmalonyl pathway (M00373)
* Propanoyl-CoA metabolism, propanoyl-CoA => succinyl-CoA (M00741)
* Glycine cleavage system (M00621)
